# Predicted complex MGAT2-MOSPD2-MTARC2-PROC and others
Organism: Homo sapiens
Complex Portal accession: CPX-11699

Components:
- PROC (Vitamin K-dependent protein C, UniProt P04070)
- MGAT2 (Alpha-1,6-mannosyl-glycoprotein 2-beta-N-acetylglucosaminyltransferase, UniProt Q10469)
- MOSPD2 (Motile sperm domain-containing protein 2, UniProt Q8NHP6)
- UQCC5 (Ubiquinol-cytochrome c reductase complex assembly factor 5, UniProt Q8WVI0)
- MTARC2 (Mitochondrial amidoxime reducing component 2, UniProt Q969Z3)

hu.MAP: huMAP3_13191.1
Evidence: machine learning method evidence used in automatic assertion (ECO:0008004)